# Adrenergic signaling in cardiomyocytes - Zonotrichia albicollis (white-throated sparrow)
KEGG pathway zab04261
Organism: Zonotrichia albicollis (white-throated sparrow) (Eukaryotes > Animals > Birds > Passeriformes)
The steps and any description are KEGG's general ones. This genome's genes are matched to them by orthology.
Class: Organismal Systems > Circulatory system

## Interactions and regulation (reference wiring, genes placed by orthology)
- L-Noradrenaline activates ADRB1 and ADRB2.
- ADRB1 activates GNAS.
- GNAS activates ADCY1 group (ADCY1, ADCY2, ADCY5, ADCY6, ADCY7, ADCY8, ADCY9).
- ADCY1 group activates RAPGEF4.
- RAPGEF4 activates MAPK14 group (MAPK14, MAPK12, MAPK11, MAPK13).
- ADRB2 activates GNAS and GNAI1/GNAI3/GNAI2.
- GNAI1/GNAI3/GNAI2 activates MAPK1 and PIK3CG/PIK3R5/PIK3R6.
- PIK3CG/PIK3R5/PIK3R6 activates AKT1/AKT3.
- L-Adrenaline activates ADRB1 and ADRB2.
- Isoproterenol activates ADRB1 and ADRB2.
- KCNK2 binds POPDC1/POPDC2/POPDC3.
- 3',5'-Cyclic AMP activates PRKACB and POPDC1/POPDC2/POPDC3.
- PRKACB activates ATP1A1 group (ATP1A1, ATP1B1, ATP1B3, ATP1B4, FXYD2), SLC9A1, KCNQ1/102070633 [KCNQ1], ATP2B1/ATP2B2/106630437 [ATP2B], SLC8A3/SLC8A1, SCN5A/SCN4B, CACNA1C group (CACNA1C, CACNA1D, CACNA1S, CACNB2, CACNB4, CACNA2D1, CACNA2D2, CACNA2D3, CACNA2D4, CACNG1, CACNG2, CACNG3, CACNG4, CACNG5), RYR2, PLN and CREB1 group (CREB1, ATF2, ATF4, CREB3, CREB3L2, CREB3L1, CREB5) by phosphorylation.
- PLN binds ATP2A3/ATP2A2.
- PPP2CB group (PPP2CB, PPP2CA, PPP2R2D, PPP2R2B, PPP2R2A, PPP2R2C, PPP2R3B, PPP2R3C, PPP2R3A, PPP2R5D, PPP2R5E, PPP2R5A, PPP2R5C) inhibits CACNA1C group and RYR2 by dephosphorylation.
- Calcium cation activates CALM1 group (CALM1, CALML3, CALML4, CALM2) and RYR2.
- CALM1 group activates CAMK2A group (CAMK2A, CAMK2B, CAMK2G, CAMK2D).
- CAMK2A group activates SCN5A/SCN4B, CACNA1C group and RYR2 by phosphorylation.
- PPP1CC/PPP1CA/PPP1CB inhibits CACNA1C group and RYR2 by dephosphorylation.
- Calcium cation binds TNNC1.
- TNNC1 binds TNNT2.
- TNNT2 dissociates from ACTC1.
- ACTC1 binds MYL2 group (MYL2, MYL4, 102064571 [MYH6_7], 102071460 [MYH6_7]).
- PPP1CC/PPP1CA/PPP1CB activates PLN by dephosphorylation.
- CREM inhibits BCL2 and CREB1 group.
- L-Noradrenaline activates ADRA1A/ADRA1B/ADRA1D.
- ADRA1A/ADRA1B/ADRA1D activates 102071789 [GNAQ].
- 102071789 [GNAQ] activates PLCB1/PLCB4/PLCB2.
- PLCB1/PLCB4/PLCB2 activates Diacylglycerol and D-myo-Inositol 1,4,5-trisphosphate.
- Diacylglycerol activates PRKCA.
- PRKCA activates MAPK1.
- MAPK1 activates RPS6KA5.
- RPS6KA5 activates CREB1 group by phosphorylation.
- L-Adrenaline activates ADRA1A/ADRA1B/ADRA1D.
- AGT activates AGTR1/AGTR2.
- AGTR1/AGTR2 activates 102071789 [GNAQ].
- TPM1 group (TPM1, TPM2, TPM3, TPM4) binds ACTC1.
- Calcium cation activates PRKCA.

## Genes
- ADRB1 (102061192): LOW QUALITY PROTEIN: beta-1 adrenergic receptor [K04141]
- ADRB2 (102069649): beta-2 adrenergic receptor [K04142]
- GNAS (102062014): guanine nucleotide-binding protein G(s) subunit alpha [K04632]
- ADCY1 (102073009): adenylate cyclase type 1 isoform X1 [K08041; EC 4.6.1.1]
- ADCY2 (102072826): adenylate cyclase type 2 [K08042; EC 4.6.1.1]
- ADCY5 (102071169): adenylate cyclase type 5 [K08045; EC 4.6.1.1]
- ADCY6 (102068664): adenylate cyclase type 6 [K08046; EC 4.6.1.1]
- ADCY7 (102073757): adenylate cyclase type 7 [K08047; EC 4.6.1.1]
- ADCY8 (102061077): adenylate cyclase type 8 isoform X2 [K08048; EC 4.6.1.1]
- ADCY9 (102065721): adenylate cyclase type 9 isoform X1 [K08049; EC 4.6.1.1]
- POPDC1 (102069252): blood vessel epicardial substance [K21108]
- POPDC2 (102068085): popeye domain-containing protein 2 isoform X2 [K26206]
- POPDC3 (102071021): popeye domain-containing protein 3 [K26207]
- KCNK2 (102068379): potassium channel subfamily K member 2 isoform X2 [K04913]
- PRKACB (102068791): cAMP-dependent protein kinase catalytic subunit beta isoform X1 [K04345; EC 2.7.11.11]
- ATP1A1 (102068623): sodium/potassium-transporting ATPase subunit alpha-1 [K01539; EC 7.2.2.13]
- ATP1B1 (102062296): sodium/potassium-transporting ATPase subunit beta-1 [K01540]
- ATP1B3 (102073478): sodium/potassium-transporting ATPase subunit beta-3 [K01540]
- ATP1B4 (102071461): protein ATP1B4 [K01540]
- FXYD2 (102075321): sodium/potassium-transporting ATPase subunit gamma [K01538]
- SLC9A1 (102070269): sodium/hydrogen exchanger 1 [K05742]
- 102070633: potassium voltage-gated channel subfamily KQT member 1 [K04926]
- KCNQ1 (102074048): potassium voltage-gated channel subfamily KQT member 1 [K04926]
- ATP2B1 (102062276): plasma membrane calcium-transporting ATPase 1 isoform X1 [K05850; EC 7.2.2.10]
- 106630437: plasma membrane calcium-transporting ATPase 3 [K05850; EC 7.2.2.10]
- ATP2B2 (102069195): plasma membrane calcium-transporting ATPase 2 isoform X5 [K05850; EC 7.2.2.10]
- SLC8A3 (102064339): sodium/calcium exchanger 3 isoform X2 [K05849]
- SLC8A1 (102071534): sodium/calcium exchanger 1 isoform X3 [K05849]
- SCN5A (102069926): sodium channel protein type 5 subunit alpha isoform X1 [K04838]
- SCN4B (102071321): sodium channel subunit beta-4 isoform X2 [K04848]
- CACNA1C (102070167): voltage-dependent L-type calcium channel subunit alpha-1C isoform X1 [K04850]
- CACNA1D (102066654): voltage-dependent L-type calcium channel subunit alpha-1D isoform X1 [K04851]
- CACNA1S (102072903): voltage-dependent L-type calcium channel subunit alpha-1S [K04857]
- CACNB2 (102062816): voltage-dependent L-type calcium channel subunit beta-2 isoform X3 [K04863]
- CACNB4 (102062449): voltage-dependent L-type calcium channel subunit beta-4 [K04865]
- CACNA2D1 (102068889): voltage-dependent calcium channel subunit alpha-2/delta-1 [K04858]
- CACNA2D2 (102070590): voltage-dependent calcium channel subunit alpha-2/delta-2 [K04859]
- CACNA2D3 (102061718): voltage-dependent calcium channel subunit alpha-2/delta-3 isoform X1 [K04860]
- CACNA2D4 (102068681): voltage-dependent calcium channel subunit alpha-2/delta-4 [K04861]
- CACNG1 (102063552): voltage-dependent calcium channel gamma-1 subunit [K04866]
- CACNG2 (102069826): voltage-dependent calcium channel gamma-2 subunit isoform X1 [K04867]
- CACNG3 (102064953): voltage-dependent calcium channel gamma-3 subunit [K04868]
- CACNG4 (106629566): voltage-dependent calcium channel gamma-4 subunit [K04869]
- CACNG5 (102063376): voltage-dependent calcium channel gamma-5 subunit [K04870]
- CALM1 (102062829): calmodulin-1 [K02183]
- CALML3 (102064894): calmodulin, striated muscle [K02183]
- CALML4 (102061694): calmodulin-like protein 4 [K02183]
- CALM2 (102074587): calmodulin-2 [K02183]
- CAMK2A (102074208): calcium/calmodulin-dependent protein kinase type II subunit alpha [K04515; EC 2.7.11.17]
- CAMK2B (102075434): calcium/calmodulin-dependent protein kinase type II subunit beta [K04515; EC 2.7.11.17]
- CAMK2G (102071389): calcium/calmodulin-dependent protein kinase type II subunit gamma isoform X2 [K04515; EC 2.7.11.17]
- CAMK2D (102063093): calcium/calmodulin-dependent protein kinase type II subunit delta isoform X1 [K04515; EC 2.7.11.17]
- RYR2 (102064804): ryanodine receptor 2 isoform X1 [K04962]
- PPP2CB (102069608): serine/threonine-protein phosphatase 2A catalytic subunit beta isoform [K04382; EC 3.1.3.16]
- PPP2CA (102062881): serine/threonine-protein phosphatase 2A catalytic subunit alpha isoform [K04382; EC 3.1.3.16]
- PPP2R2D (102065232): serine/threonine-protein phosphatase 2A 55 kDa regulatory subunit B delta isoform [K04354]
- PPP2R2B (102072610): serine/threonine-protein phosphatase 2A 55 kDa regulatory subunit B beta isoform [K04354]
- PPP2R2A (102069016): serine/threonine-protein phosphatase 2A 55 kDa regulatory subunit B alpha isoform isoform X1 [K04354]
- PPP2R2C (102066125): protein phosphatase 2, regulatory subunit B, gamma isoform X5 [K04354]
- PPP2R3B (102069701): serine/threonine-protein phosphatase 2A regulatory subunit B'' subunit beta isoform X1 [K11583]
- PPP2R3C (102071684): serine/threonine-protein phosphatase 2A regulatory subunit B'' subunit gamma [K11583]
- PPP2R3A (102062128): serine/threonine-protein phosphatase 2A regulatory subunit B'' subunit alpha [K11583]
- PPP2R5D (102073299): serine/threonine-protein phosphatase 2A 56 kDa regulatory subunit delta isoform isoform X1 [K11584]
- PPP2R5E (102075311): serine/threonine-protein phosphatase 2A 56 kDa regulatory subunit epsilon isoform [K11584]
- PPP2R5A (102071697): serine/threonine-protein phosphatase 2A 56 kDa regulatory subunit alpha isoform [K11584]
- PPP2R5C (102075169): serine/threonine-protein phosphatase 2A 56 kDa regulatory subunit gamma isoform isoform X2 [K11584]
- PPP1CC (102072312): serine/threonine-protein phosphatase PP1-gamma catalytic subunit [K06269; EC 3.1.3.16]
- PPP1CA (102073093): serine/threonine-protein phosphatase PP1-alpha catalytic subunit [K06269; EC 3.1.3.16]
- PPP1CB (102067002): serine/threonine-protein phosphatase PP1-beta catalytic subunit [K06269; EC 3.1.3.16]
- TNNC1 (102068441): troponin C, slow skeletal and cardiac muscles [K05865]
- TNNT2 (102065601): troponin T, cardiac muscle [K12045]
- TPM1 (102065287): tropomyosin alpha-1 chain isoform X6 [K10373]
- TPM2 (102072780): tropomyosin beta chain isoform X1 [K10374]
- TPM3 (102062141): tropomyosin alpha-3 chain isoform X2 [K09290]
- TPM4 (102061970): tropomyosin alpha-4 chain isoform X2 [K10375]
- ACTC1 (102067828): actin, alpha cardiac muscle 1 [K12314]
- 102064571: myosin-6 isoform X1 [K17751]
- 102071460: myosin-7 isoform X2 [K17751]
- MYL2 (102072489): myosin regulatory light chain 2, ventricular/cardiac muscle isoform [K10351]
- MYL4 (102060954): myosin light chain 4 [K12750]
- PLN (106629707): cardiac phospholamban [K05852]
- ATP2A3 (102067213): sarcoplasmic/endoplasmic reticulum calcium ATPase 3 [K05853; EC 7.2.2.10]
- ATP2A2 (102061961): sarcoplasmic/endoplasmic reticulum calcium ATPase 2 [K05853; EC 7.2.2.10]
- AGT (102060700): angiotensinogen [K09821]
- AGTR1 (102070127): type-1 angiotensin II receptor [K04166]
- AGTR2 (102061952): type-2 angiotensin II receptor [K04167]
- ADRA1A (102069659): alpha-1A adrenergic receptor [K04135]
- ADRA1B (102070307): alpha-1B adrenergic receptor [K04136]
- ADRA1D (102069199): alpha-1D adrenergic receptor [K04137]
- 102071789: guanine nucleotide-binding protein G(q) subunit alpha [K04634]
- PLCB1 (102069763): 1-phosphatidylinositol 4,5-bisphosphate phosphodiesterase beta-1 isoform X1 [K05858; EC 3.1.4.11]
- PLCB4 (102062889): 1-phosphatidylinositol 4,5-bisphosphate phosphodiesterase beta-4 [K05858; EC 3.1.4.11]
- PLCB2 (102071139): 1-phosphatidylinositol 4,5-bisphosphate phosphodiesterase beta-2 isoform X1 [K05858; EC 3.1.4.11]
- PRKCA (102068394): protein kinase C alpha type [K02677; EC 2.7.11.13]
- MAPK1 (102066965): mitogen-activated protein kinase 1 [K04371; EC 2.7.11.24]
- RPS6KA5 (102072936): ribosomal protein S6 kinase alpha-5 isoform X1 [K04445; EC 2.7.11.1]
- CREB1 (102070348): cyclic AMP-responsive element-binding protein 1 [K05870]
- ATF2 (102072645): cyclic AMP-dependent transcription factor ATF-2 isoform X1 [K04450]
- ATF4 (102067373): cyclic AMP-dependent transcription factor ATF-4 [K04374]
- CREB3 (102072419): cyclic AMP-responsive element-binding protein 3 [K09048]
- CREB3L2 (102071286): cyclic AMP-responsive element-binding protein 3-like protein 2 isoform X1 [K09048]
- CREB3L1 (102064561): cyclic AMP-responsive element-binding protein 3-like protein 1 [K09048]
- CREB5 (102074025): cyclic AMP-responsive element-binding protein 5 isoform X2 [K09047]
- CREM (102074088): cAMP-responsive element modulator isoform X4 [K09052]
- BCL2 (102071693): apoptosis regulator Bcl-2 [K02161]
- RAPGEF4 (102069630): rap guanine nucleotide exchange factor 4 isoform X1 [K04351]
- MAPK14 (102067210): mitogen-activated protein kinase 14 isoform X1 [K04441; EC 2.7.11.24]
- MAPK12 (102063173): mitogen-activated protein kinase 12 isoform X1 [K04441; EC 2.7.11.24]
- MAPK11 (102063357): mitogen-activated protein kinase 11 isoform X1 [K04441; EC 2.7.11.24]
- MAPK13 (102067622): mitogen-activated protein kinase 13 [K04441; EC 2.7.11.24]
- GNAI1 (102069589): guanine nucleotide-binding protein G(i) subunit alpha-1 [K04630]
- GNAI3 (102073250): guanine nucleotide-binding protein G(k) subunit alpha [K04630]
- GNAI2 (102065042): guanine nucleotide-binding protein G(i) subunit alpha-2 [K04630]
- PIK3CG (102069748): phosphatidylinositol 4,5-bisphosphate 3-kinase catalytic subunit gamma isoform [K21289; EC 2.7.1.153]
- PIK3R5 (102067050): phosphoinositide 3-kinase regulatory subunit 5 [K21290]
- PIK3R6 (102066881): phosphoinositide 3-kinase regulatory subunit 6 [K21290]
- AKT1 (102070994): RAC-alpha serine/threonine-protein kinase [K04456; EC 2.7.11.1]
- AKT3 (102071413): RAC-gamma serine/threonine-protein kinase isoform X1 [K04456; EC 2.7.11.1]
